Protein glycosylation in Mycobacterium talmoniae

Class: Protein modification. Proteins placed by automatic annotation (unreviewed entries).

Other members. Genes: BKN37_02620 (A0A1S1NPS2)
